A KEGG organism pathway
Organism: Talaromyces rugulosus (Eukaryotes > Fungi > Ascomycetes > Eurotiomycetes)
Genes are placed on KEGG's reference pathway by orthology. The organism may not use every step.

Reaction sequence 1
(1) Tetrahydrofolate <=> 5,10-Methylenetetrahydrofolate. 5,10-Methylenetetrahydrofolate + Glycine + H2O <=> Tetrahydrofolate + L-Serine (R00945, EC 2.1.2.1). Catalysed by glycine hydroxymethyltransferase: TRUGW13939_03625, TRUGW13939_06162.
(2) 5,10-Methylenetetrahydrofolate <=> 5,10-Methenyltetrahydrofolate. 5,10-Methylenetetrahydrofolate + NADP+ <=> 5,10-Methenyltetrahydrofolate + NADPH (R01220, EC 1.5.1.5). Catalysed by methylenetetrahydrofolate dehydrogenase (NADP+) / methenyltetrahydrofolate cyclohydrolase / formyltetrahydrofolate synthetase: TRUGW13939_04511. Alternatively: 5,10-Methylenetetrahydrofolate + NAD+ <=> 5,10-Methenyltetrahydrofolate + NADH (R01218, EC 1.5.1.15). Catalysed by methylenetetrahydrofolate dehydrogenase (NAD+): TRUGW13939_02252.
(3) 5,10-Methenyltetrahydrofolate <=> 10-Formyltetrahydrofolate. 5,10-Methenyltetrahydrofolate + H2O <=> 10-Formyltetrahydrofolate + H+ (R01655, EC 3.5.4.9). Catalysed by methylenetetrahydrofolate dehydrogenase (NADP+) / methenyltetrahydrofolate cyclohydrolase / formyltetrahydrofolate synthetase: TRUGW13939_04511.
(4) 10-Formyltetrahydrofolate <=> Tetrahydrofolate. Tetrahydrofolate + Formate + ATP <=> ADP + Orthophosphate + 10-Formyltetrahydrofolate (R00943, EC 6.3.4.3). Catalysed by methylenetetrahydrofolate dehydrogenase (NADP+) / methenyltetrahydrofolate cyclohydrolase / formyltetrahydrofolate synthetase: TRUGW13939_04511.

Further reactions
5,10-Methylenetetrahydrofolate => 5-Methyltetrahydrofolate. 5-Methyltetrahydrofolate + NADP+ <=> 5,10-Methylenetetrahydrofolate + NADPH + H+ (R01224, EC 1.5.1.53). Catalysed by methylenetetrahydrofolate reductase (NADPH): TRUGW13939_07742, TRUGW13939_08425.
5,10-Methylenetetrahydrofolate <=> Dihydrofolate. dUMP + 5,10-Methylenetetrahydrofolate <=> Dihydrofolate + dTMP (R02101, EC 2.1.1.45). Catalysed by thymidylate synthase: TRUGW13939_09982.
Dihydrofolate <=> Tetrahydrofolate. Tetrahydrofolate + NAD+ <=> Dihydrofolate + NADH + H+ (R00936, EC 1.5.1.3). Catalysed by dihydrofolate reductase: TRUGW13939_06272.
Dihydrofolate <=> Tetrahydrofolate. Tetrahydrofolate + NADP+ <=> Dihydrofolate + NADPH + H+ (R00939, EC 1.5.1.3). Catalysed by dihydrofolate reductase: TRUGW13939_06272.
Folinic acid => 5,10-Methenyltetrahydrofolate. ATP + Folinic acid + H+ <=> ADP + Orthophosphate + 5,10-Methenyltetrahydrofolate (R02301, EC 6.3.3.2). Catalysed by 5-formyltetrahydrofolate cyclo-ligase: TRUGW13939_07669.
5,10-Methenyltetrahydrofolate => Tetrahydrofolate. 5'-Phosphoribosylglycinamide + 5,10-Methenyltetrahydrofolate + H2O <=> 5'-Phosphoribosyl-N-formylglycinamide + Tetrahydrofolate (R04326, EC 2.1.2.2). Catalysed by phosphoribosylglycinamide formyltransferase: TRUGW13939_07803.
10-Formyltetrahydrofolate => Tetrahydrofolate. L-Methionyl-tRNA + 10-Formyltetrahydrofolate <=> Tetrahydrofolate + N-Formylmethionyl-tRNA (R03940, EC 2.1.2.9). Catalysed by methionyl-tRNA formyltransferase: TRUGW13939_03355.
10-Formyltetrahydrofolate <=> Tetrahydrofolate. 10-Formyltetrahydrofolate + 5'-Phosphoribosylglycinamide <=> Tetrahydrofolate + 5'-Phosphoribosyl-N-formylglycinamide (R04325, EC 2.1.2.2). Catalysed by phosphoribosylglycinamide formyltransferase: TRUGW13939_07803.
10-Formyltetrahydrofolate <=> Tetrahydrofolate. 10-Formyltetrahydrofolate + 1-(5'-Phosphoribosyl)-5-amino-4-imidazolecarboxamide <=> Tetrahydrofolate + 1-(5'-Phosphoribosyl)-5-formamido-4-imidazolecarboxamide (R04560, EC 2.1.2.3). Catalysed by phosphoribosylaminoimidazolecarboxamide formyltransferase / IMP cyclohydrolase: TRUGW13939_09852.
Folate => Tetrahydrofolate. Tetrahydrofolate + 2 NAD+ <=> Folate + 2 NADH + 2 H+ (R00937, EC 1.5.1.3). Catalysed by dihydrofolate reductase: TRUGW13939_06272.
Folate => Tetrahydrofolate. Tetrahydrofolate + 2 NADP+ <=> Folate + 2 NADPH + 2 H+ (R00940, EC 1.5.1.3). Catalysed by dihydrofolate reductase: TRUGW13939_06272.
Folate <=> Dihydrofolate. Dihydrofolate + NAD+ <=> Folate + NADH + H+ (R02235, EC 1.5.1.3). Catalysed by dihydrofolate reductase: TRUGW13939_06272.
Folate <=> Dihydrofolate. Dihydrofolate + NADP+ <=> Folate + NADPH + H+ (R02236, EC 1.5.1.3). Catalysed by dihydrofolate reductase: TRUGW13939_06272.

The pathway described above: One carbon pool by folate - Talaromyces rugulosus
KEGG pathway trg00670
Class: Metabolism > Metabolism of cofactors and vitamins

Modules complete in this genome
Methionine degradation (M00035)
C1-unit interconversion, eukaryotes (M00141)
Cysteine biosynthesis, homocysteine + serine => cysteine (M00338)
